Pathway: DNA replication - Mauremys reevesii (Reeves's turtle)
KEGG pathway mrv03030
Organism: Mauremys reevesii (Reeves's turtle) (Eukaryotes > Animals > Reptiles > Testudines)
The steps and any description are KEGG's general ones. This genome's genes are matched to them by orthology.
Class: Genetic Information Processing > Replication and repair

A complex network of interacting proteins and enzymes is required for DNA replication. Generally, DNA replication follows a multistep enzymatic pathway. At the DNA replication fork, a DNA helicase (DnaB or MCM complex) precedes the DNA synthetic machinery and unwinds the duplex parental DNA in cooperation with the SSB or RPA. On the leading strand, replication occurs continuously in a 5 to 3 direction, whereas on the lagging strand, DNA replication occurs discontinuously by synthesis and joining of short Okazaki fragments. In prokaryotes, the leading strand replication apparatus consists of a DNA polymerase (pol III core), a sliding clamp (beta), and a clamp loader (gamma delta complex). The DNA primase (DnaG) is needed to form RNA primers. Normally, during replication of the lagging-strand DNA template, an RNA primer is removed either by an RNase H or by the 5 to 3 exonuclease activity of DNA pol I, and the DNA ligase joins the Okazaki fragments. In eukaryotes, three DNA polymerases (alpha, delta, and epsilon) have been identified. DNA primase forms a permanent complex with DNA polymerase alpha. PCNA and RFC function as a clamp and a clamp loader. FEN 1 and RNase H1 remove the RNA from the Okazaki fragments and DNA ligase I joins the DNA.

Genes
MCM5 (120371136): DNA replication licensing factor MCM5 [K02209; EC 5.6.2.3]
MCM7 (120381833): DNA replication licensing factor MCM7 isoform X1 [K02210; EC 5.6.2.3]
120399265: DNA replication licensing factor MCM4 [K02212; EC 5.6.2.3]
POLA1 (120374571): DNA polymerase alpha subunit A [K02320; EC 2.7.7.7]
POLA2 (120369427): DNA polymerase alpha subunit B [K02321]
POLE (120386160): DNA polymerase epsilon subunit 1 [K02324; EC 2.7.7.7]
POLE2 (120403645): DNA polymerase epsilon subunit 2 [K02325; EC 2.7.7.7]
POLE3 (120386844): DNA polymerase epsilon subunit 3 [K02326; EC 2.7.7.7]
POLD1 (120388246): DNA polymerase delta subunit 1 [K02327; EC 2.7.7.7]
POLD2 (120397767): DNA polymerase delta subunit 2 [K02328]
MCM2 (120369259): DNA replication licensing factor MCM2 [K02540; EC 5.6.2.3]
MCM3 (120402075): DNA replication licensing factor MCM3 [K02541; EC 5.6.2.3]
MCM6 (120375048): DNA replication licensing factor MCM6 [K02542; EC 5.6.2.3]
PRIM1 (120391155): DNA primase small subunit [K02684; EC 2.7.7.102]
PRIM2 (120401561): DNA primase large subunit [K02685]
SSBP1 (120395878): single-strand DNA-binding protein [K03111]
RNASEH1 (120401263): ribonuclease HI [K03469; EC 3.1.26.4]
POLD3 (120393849): DNA polymerase delta subunit 3 isoform X1 [K03504]
POLD4 (120393435): DNA polymerase delta subunit 4 [K03505]
POLE4 (120391728): DNA polymerase epsilon subunit 4 [K03506; EC 2.7.7.7]
LOC120396466 (120396466): flap endonuclease 1-like [K04799; EC 3.1.-.-]
FEN1 (120405219): flap endonuclease 1 [K04799; EC 3.1.-.-]
PCNA (120399659): proliferating cell nuclear antigen [K04802]
RPA1 (120387238): replication protein A 70 kDa DNA-binding subunit isoform X1 [K07466]
RPA2 (120389111): replication factor A2 [K10739]
RPA3 (120397374): replication factor A3 [K10740]
DNA2 (120409441): DNA replication ATP-dependent helicase/nuclease Dna2 [K10742; EC 5.6.2.3, 3.1.-.-]
RNASEH2A (120390795): ribonuclease H2 subunit A [K10743; EC 3.1.26.4]
RNASEH2B (120395946): ribonuclease H2 subunit B [K10744]
RNASEH2C (120369326): ribonuclease H2 subunit C [K10745]
LIG1 (120388083): DNA ligase 1 [K10747; EC 6.5.1.1, 6.5.1.6, 6.5.1.7]
RFC1 (120406027): replication factor C subunit 1 [K10754]
RFC4 (120371846): replication factor C subunit 2/4 [K10755]
RFC2 (120387227): replication factor C subunit 2/4 [K10755]
RFC5 (120386184): replication factor C subunit 3/5 [K10756]
RFC3 (120400867): replication factor C subunit 3/5 [K10756]
